A KEGG organism pathway
Organism: Strix uralensis (Ural owl) (Eukaryotes > Animals > Birds > Strigiformes)
Projected from a reference pathway through KEGG orthologs, so not all of it need apply to this organism.
Only part of this genome's gene assignments is listed here.

Reaction sequence 1:
Step 1: beta-D-Glucose 6-phosphate => D-Glucono-1,5-lactone 6-phosphate. beta-D-Glucose 6-phosphate + NADP+ <=> D-Glucono-1,5-lactone 6-phosphate + NADPH + H+ (R02736, EC 1.1.1.363, 1.1.1.49). Catalysed by hexose-6-phosphate dehydrogenase: H6PD (141953877).
Step 2: D-Glucono-1,5-lactone 6-phosphate => 6-Phospho-D-gluconate. D-Glucono-1,5-lactone 6-phosphate + H2O <=> 6-Phospho-D-gluconate (R02035, EC 3.1.1.31). Catalysed by hexose-6-phosphate dehydrogenase: H6PD.
Step 3: 6-Phospho-D-gluconate => D-Ribulose 5-phosphate. 6-Phospho-D-gluconate + NADP+ <=> D-Ribulose 5-phosphate + CO2 + NADPH + H+ (R01528, EC 1.1.1.44). Catalysed by 6-phosphogluconate dehydrogenase: PGD (141954068). Alternatively: 6-Phospho-D-gluconate + NAD+ <=> D-Ribulose 5-phosphate + CO2 + NADH + H+ (R10221, EC 1.1.1.343). Catalysed by 6-phosphogluconate dehydrogenase: PGD.

Reaction sequence 2 (genes listed for only part of it):
Step 1: D-Fructose 6-phosphate + D-Glyceraldehyde 3-phosphate <=> D-Erythrose 4-phosphate + D-Xylulose 5-phosphate (R01067, EC 2.2.1.1). Catalysed by transketolase: TKT (141947817).
Step 2: D-Erythrose 4-phosphate + D-Fructose 6-phosphate <=> Sedoheptulose 7-phosphate + D-Glyceraldehyde 3-phosphate. Sedoheptulose 7-phosphate + D-Glyceraldehyde 3-phosphate <=> D-Erythrose 4-phosphate + D-Fructose 6-phosphate (R08575, EC 2.2.1.2). Catalysed by transaldolase: TALDO1 (141950483).
Step 3: Sedoheptulose 7-phosphate + D-Glyceraldehyde 3-phosphate <=> D-Ribose 5-phosphate + D-Xylulose 5-phosphate (R01641, EC 2.2.1.1). Catalysed by transketolase: TKT.
Step 4: D-Xylulose 5-phosphate <=> D-Ribulose 5-phosphate. Reaction R01529.
Step 5: D-Ribulose 5-phosphate <=> D-Ribose 5-phosphate. D-Ribose 5-phosphate <=> D-Ribulose 5-phosphate (R01056, EC 5.3.1.6). Catalysed by ribose 5-phosphate isomerase A: RPIA (141942396).

Reaction sequence 3 (genes listed for only part of it):
Step 1: beta-D-Glucose 6-phosphate => D-Glucono-1,5-lactone 6-phosphate. Reaction R02736 (H6PD), as in step 1 of reaction sequence 1.
Step 2: D-Glucono-1,5-lactone 6-phosphate => 6-Phospho-D-gluconate. Reaction R02035 (H6PD), as in step 2 of reaction sequence 1.
Step 3: 6-Phospho-D-gluconate => D-Ribulose 5-phosphate. Reaction R01528 (PGD), as in step 3 of reaction sequence 1. Alternatively: Reaction R10221 (PGD), as in step 3 of reaction sequence 1.
Step 4: D-Ribulose 5-phosphate <=> D-Xylulose 5-phosphate. Reaction R01529.
Step 5: From the product of step 3: D-Ribulose 5-phosphate <=> D-Ribose 5-phosphate. Reaction R01056 (RPIA), as in step 5 of reaction sequence 2.
Step 6: D-Ribose 5-phosphate + D-Xylulose 5-phosphate <=> Sedoheptulose 7-phosphate + D-Glyceraldehyde 3-phosphate. Reaction R01641 (TKT), as in step 3 of reaction sequence 2.
Step 7: Sedoheptulose 7-phosphate + D-Glyceraldehyde 3-phosphate <=> D-Erythrose 4-phosphate + D-Fructose 6-phosphate. Reaction R08575 (TALDO1), as in step 2 of reaction sequence 2.
Step 8: D-Erythrose 4-phosphate + D-Xylulose 5-phosphate <=> D-Fructose 6-phosphate + D-Glyceraldehyde 3-phosphate. Reaction R01067 (TKT), as in step 1 of reaction sequence 2.
Step 9: D-Fructose 6-phosphate <=> alpha-D-Glucose 6-phosphate. alpha-D-Glucose 6-phosphate <=> D-Fructose 6-phosphate (R13199, EC 5.3.1.9). Catalysed by glucose-6-phosphate isomerase: GPI (141948597).
Step 10: alpha-D-Glucose 6-phosphate <=> beta-D-Glucose 6-phosphate (R02739, EC 5.3.1.9). Catalysed by glucose-6-phosphate isomerase: GPI.

Further reactions:
- D-Fructose 6-phosphate => D-Fructose 1,6-bisphosphate. ATP + D-Fructose 6-phosphate <=> ADP + D-Fructose 1,6-bisphosphate (R00756, EC 2.7.1.11). Catalysed by 6-phosphofructokinase 1: PFKM (141936684), PFKP (141943202), PFKL (141947154).
- D-Fructose 1,6-bisphosphate <=> D-Glyceraldehyde 3-phosphate. D-Fructose 1,6-bisphosphate <=> Glycerone phosphate + D-Glyceraldehyde 3-phosphate (R01068, EC 4.1.2.13). Catalysed by fructose-bisphosphate aldolase, class I: ALDOB (141937458), ALDOA (141938577), ALDOC (141952595).
- D-Ribose 5-phosphate <=> 5-Phospho-alpha-D-ribose 1-diphosphate. ATP + D-Ribose 5-phosphate <=> AMP + 5-Phospho-alpha-D-ribose 1-diphosphate (R01049, EC 2.7.6.1). Catalysed by ribose-phosphate pyrophosphokinase: PRPS2 (141939318), PRPS1 (141949411).
- D-Fructose 1,6-bisphosphate => D-Fructose 6-phosphate. D-Fructose 1,6-bisphosphate + H2O <=> D-Fructose 6-phosphate + Orthophosphate (R00762, EC 3.1.3.11). Catalysed by fructose-1,6-bisphosphatase I: 141938087.
- alpha-D-Glucose 6-phosphate <=> beta-D-Fructose 6-phosphate (R02740, EC 5.3.1.9). Catalysed by glucose-6-phosphate isomerase: GPI.
- D-Gluconic acid => 6-Phospho-D-gluconate. ATP + D-Gluconic acid <=> ADP + 6-Phospho-D-gluconate (R01737, EC 2.7.1.12). Catalysed by gluconokinase: IDNK (141938024).
- D-Glycerate => 2-Phospho-D-glycerate. D-Glycerate + ATP <=> 2-Phospho-D-glycerate + ADP (R08572, EC 2.7.1.165). Catalysed by glycerate 2-kinase: GLYCTK (141947852).
- D-Ribose <=> D-Ribose 5-phosphate. ATP + D-Ribose <=> ADP + D-Ribose 5-phosphate (R01051, EC 2.7.1.15). Catalysed by ribokinase: RBKS (141941200).
- alpha-D-Ribose 1-phosphate <=> D-Ribose 5-phosphate (R01057, EC 5.4.2.2, 5.4.2.7). Catalysed by phosphoglucomutase: PGM1 (141946309); phosphoglucomutase / phosphopentomutase: PGM2 (141942535).
- 2-Deoxy-D-ribose 1-phosphate <=> 2-Deoxy-D-ribose 5-phosphate (R02749, EC 5.4.2.7). Catalysed by phosphoglucomutase / phosphopentomutase: PGM2.
- 2-Deoxy-D-ribose 5-phosphate <=> D-Glyceraldehyde 3-phosphate. 2-Deoxy-D-ribose 5-phosphate <=> D-Glyceraldehyde 3-phosphate + Acetaldehyde (R01066, EC 4.1.2.4). Catalysed by deoxyribose-phosphate aldolase: DERA (141944619).
- Deoxyribose <=> 2-Deoxy-D-ribose 5-phosphate. 2-Deoxy-D-ribose 5-phosphate + ADP <=> Deoxyribose + ATP (R02750, EC 2.7.1.15). Catalysed by ribokinase: RBKS.

This pathway is Pentose phosphate pathway - Strix uralensis (Ural owl).
KEGG pathway sura00030
Class: Metabolism > Carbohydrate metabolism

The pentose phosphate pathway is a process of glucose turnover that produces NADPH as reducing equivalents and pentoses as essential parts of nucleotides. There are two different phases in the pathway. One is irreversible oxidative phase in which glucose-6P is converted to ribulose-5P by oxidative decarboxylation, and NADPH is generated. The other is reversible non-oxidative phase in which phosphorylated sugars are interconverted to generate xylulose-5P, ribulose-5P, and ribose-5P. Phosphoribosyl pyrophosphate (PRPP) formed from ribose-5P is an activated compound used in the biosynthesis of histidine and purine/pyrimidine nucleotides. This pathway map also shows the Entner-Doudoroff pathway where 6-P-gluconate is dehydrated and then cleaved into pyruvate and glyceraldehyde-3P.

Modules complete in this genome:
- PRPP biosynthesis, ribose-5P => PRPP (M00005)
- Pentose phosphate pathway, oxidative phase, glucose-6P => ribulose-5P (M00006)
- Pentose phosphate pathway, non-oxidative phase, fructose-6P => ribose-5P (M00007)
